One subsystem of EMBL GEMs Leptospira meyeri serovar Hardjo str Went 5, a genome-scale metabolic model of Leptospira meyeri serovar Hardjo str Went 5: 9 reactions and 7 genes.
The model file names no subsystems; reactions are grouped by the subsystem or pathway that their identifiers have in BiGG, VMH, KEGG or MetaCyc, so a group may be only a fragment of its pathway.

reaction | equation | compartment | EC | gene rule | PMID
Glucose 6 phosphate isomerase | D-Glucose 6-phosphate ⇌ Beta D glucose 6 phosphate | cytosol | 5.3.1.9 | CLV96_RS10655 [WP_004787212_1] | -
Beta-D-Glucose-6-phosphate NADP+ 1-oxoreductase | NADP+ + Beta D glucose 6 phosphate → 6-phospho-D-glucono-1,5-lactone + H+ + NADPH | cytosol | 1.1.1.49 | - | -
6-phosphogluconolactonase | 6-phospho-D-glucono-1,5-lactone + H2O → 6-Phospho-D-gluconate + H+ | cytosol | 3.1.1.31 | CLV96_RS08940 [WP_004786705_1] | -
Phosphogluconate dehydrogenase | 6-Phospho-D-gluconate + NADP+ → CO2 + NADPH + D-Ribulose 5-phosphate | cytosol | 1.1.1.44 | - | -
Ribulose 5-phosphate 3-epimerase | D-Ribulose 5-phosphate ⇌ D-Xylulose 5-phosphate | cytosol | 5.1.3.1 | rpe [WP_004788569_1] | -
Transketolase | Alpha-D-Ribose 5-phosphate + D-Xylulose 5-phosphate ⇌ Glyceraldehyde 3-phosphate + Sedoheptulose 7-phosphate | cytosol | 2.2.1.1 | CLV96_RS13450 [WP_004785161_1] and CLV96_RS07880 [WP_004785686_1] | -
Transaldolase | Glyceraldehyde 3-phosphate + Sedoheptulose 7-phosphate ⇌ D-Erythrose 4-phosphate + D-Fructose 6-phosphate | cytosol | 2.2.1.2 | fsa [WP_004788650_1] | -
Transketolase | D-Erythrose 4-phosphate + D-Xylulose 5-phosphate ⇌ D-Fructose 6-phosphate + Glyceraldehyde 3-phosphate | cytosol | 2.2.1.1 | CLV96_RS13450 [WP_004785161_1] and CLV96_RS07880 [WP_004785686_1] | -
Ribose-5-phosphate isomerase | Alpha-D-Ribose 5-phosphate ⇌ D-Ribulose 5-phosphate | cytosol | 5.3.1.6 | rpiB [WP_002975248_1] | -

Subsystem: Pentose phosphate pathway